Protein homeostasis > ubiquitin-proteasome system > ubiquitin-fold protein conjugation > ubiquitin conjugation (ubiquitylation) > ubiquitin-ligase E3 activities > RING-domain E3 ligase activities > RING-HC-class E3 ligase
Amborella trichopoda, MapMan bin assignment (PLAZA 5.0)

Identifier: 19.2.2.1.4.3.2
Parent bin: Protein homeostasis > ubiquitin-proteasome system > ubiquitin-fold protein conjugation > ubiquitin conjugation (ubiquitylation) > ubiquitin-ligase E3 activities > RING-domain E3 ligase activities

Genes assigned to this bin (20):
ATR0598G319 ATR0598G333 ATR0757G093 ATR0829G150 ATR0824G249 ATR0598G355 ATR0199G016 ATR0618G208 ATR0111G018 ATR0580G074 ATR0736G123 ATR0680G107 ATR0680G199 ATR0751G117 ATR0559G082 ATR0626G053 ATR0733G137 ATR0751G272 ATR0776G065 ATR0057G002
